Glycerophospholipid metabolism in Dactylococcopsis salina PCC 8305
Subsystem of EMBL GEMs Dactylococcopsis salina PCC 8305, a genome-scale metabolic model of Dactylococcopsis salina PCC 8305. It holds 83 reactions and 13 genes.
The model file names no subsystems; reactions are grouped by the subsystem or pathway that their identifiers have in BiGG, VMH, KEGG or MetaCyc, so a group may be only a fragment of its pathway.

1. Acyl-(acyl carrier protein):phosphate acyltransferase (C12:0)
   Dodecanoyl-ACP (n-C12:0ACP) + H+ + Phosphate => Acyl carrier protein + Dodecanoly-phosphate (n-C12:0)  (cytosol)
   Genes: WP_015230778.1

2. Acylphosphatase (C12:0)
   Dodecanoly-phosphate (n-C12:0) + H2O => Dodecanoate (n-C12:0) + 2 H+ + Phosphate  (cytosol)
   Genes: WP_041235351.1

3. 2-acyl-glycerophospho-ethanolamine acyltransferase (n-C12:0)
   2-Acyl-sn-glycero-3-phosphoethanolamine (n-C12:0) + ATP + Dodecanoate (n-C12:0) => AMP + Phosphatidylethanolamine (didodecanoyl, n-C12:0) + Diphosphate  (cytosol)
   Genes: WP_015228051.1

4. 2-acyl-glycerophospho-glycerol acyltransferase (n-C12:0)
   2-Acyl-sn-glycero-3-phosphoglycerol (n-C12:0) + ATP + Dodecanoate (n-C12:0) => AMP + Phosphatidylglycerol (didodecanoyl, n-C12:0) + Diphosphate  (cytosol)
   Genes: WP_015228051.1

5. Acyl-(acyl carrier protein):phosphate acyltransferase (C14:0)
   H+ + Myristoyl-ACP (n-C14:0ACP) + Phosphate => Acyl carrier protein + Tetradecanoyl-phosphate (n-C14:0)  (cytosol)
   Genes: WP_015230778.1

6. Acylphosphatase (C14:0)
   H2O + Tetradecanoyl-phosphate (n-C14:0) => 2 H+ + Phosphate + Tetradecanoate (n-C14:0)  (cytosol)
   Genes: WP_041235351.1

7. 2-acyl-glycerophospho-ethanolamine acyltransferase (n-C14:0)
   2-Acyl-sn-glycero-3-phosphoethanolamine (n-C14:0) + ATP + Tetradecanoate (n-C14:0) => AMP + Phosphatidylethanolamine (ditetradecanoyl, n-C14:0) + Diphosphate  (cytosol)
   Genes: WP_015228051.1

8. Acyl-(acyl carrier protein):phosphate acyltransferase (C14:1)
   H+ + Phosphate + Cis-tetradec-7-enoyl-[acyl-carrier protein] (n-C14:1) => Acyl carrier protein + Tetradecanoyl-phosphate (n-C14:1)  (cytosol)
   Genes: WP_015230778.1

9. Acyl-phosphate:glycerol-3-phosphate acyltransferase (C14:1)
   Glycerol 3-phosphate + Tetradecanoyl-phosphate (n-C14:1) => 1-tetradec-7-enoyl-sn-glycerol 3-phosphate + H+ + Phosphate  (cytosol)

10. 1-tetradec-7-enoyl-sn-glycerol 3-phosphate O-acyltransferase (n-C14:1), EC 2.3.1.51
   1-tetradec-7-enoyl-sn-glycerol 3-phosphate + Cis-tetradec-7-enoyl-[acyl-carrier protein] (n-C14:1) => Acyl carrier protein + 1,2-ditetradec-7-enoyl-sn-glycerol 3-phosphate  (cytosol)
   Genes: WP_015229076.1

11. Acylphosphatase (C14:1)
   H2O + Tetradecanoyl-phosphate (n-C14:1) => 2 H+ + Phosphate + Tetradecenoate (n-C14:1)  (cytosol)
   Genes: WP_041235351.1

12. 2-acyl-glycerophospho-ethanolamine acyltransferase (n-C14:1)
   2-Acyl-sn-glycero-3-phosphoethanolamine (n-C14:1) + ATP + Tetradecenoate (n-C14:1) => AMP + Phosphatidylethanolamine (ditetradec-7-enoyl, n-C14:1) + Diphosphate  (cytosol)
   Genes: WP_015228051.1

13. Acyl-(acyl carrier protein):phosphate acyltransferase (C16:0)
   H+ + Palmitoyl-ACP (n-C16:0ACP) + Phosphate => Acyl carrier protein + Hexadecanoyl-phosphate (n-C16:0)  (cytosol)
   Genes: WP_015230778.1

14. Acylphosphatase (C16:0)
   H2O + Hexadecanoyl-phosphate (n-C16:0) => 2 H+ + Hexadecanoate (n-C16:0) + Phosphate  (cytosol)
   Genes: WP_041235351.1

15. 2-acyl-glycerophospho-ethanolamine acyltransferase (n-C16:0), EC 2.3.1.40
   2-Acyl-sn-glycero-3-phosphoethanolamine (n-C16:0) + ATP + Hexadecanoate (n-C16:0) => AMP + Phosphatidylethanolamine (dihexadecanoyl, n-C16:0) + Diphosphate  (cytosol)
   Genes: WP_015228051.1

16. 2-acyl-glycerophospho-glycerol acyltransferase (n-C16:0)
   2-Acyl-sn-glycero-3-phosphoglycerol (n-C16:0) + ATP + Hexadecanoate (n-C16:0) => AMP + Phosphatidylglycerol (dihexadecanoyl, n-C16:0) + Diphosphate  (cytosol)
   Genes: WP_015228051.1

17. Acyl-(acyl carrier protein):phosphate acyltransferase (C16:1)
   H+ + Cis-hexadec-9-enoyl-[acyl-carrier protein] (n-C16:1) + Phosphate => Acyl carrier protein + Hexadecanoyl-phosphate (n-C16:1)  (cytosol)
   Genes: WP_015230778.1

18. Acylphosphatase (C16:1)
   H2O + Hexadecanoyl-phosphate (n-C16:1) => 2 H+ + Hexadecenoate (n-C16:1) + Phosphate  (cytosol)
   Genes: WP_041235351.1

19. 2-acyl-glycerophospho-ethanolamine acyltransferase (n-C16:1)
   2-Acyl-sn-glycero-3-phosphoethanolamine (n-C16:1) + ATP + Hexadecenoate (n-C16:1) => AMP + Phosphatidylethanolamine (dihexadec-9enoyl, n-C16:1) + Diphosphate  (cytosol)
   Genes: WP_015228051.1

20. 2-acyl-glycerophospho-glycerol acyltransferase (n-C16:1)
   2-Acyl-sn-glycero-3-phosphoglycerol (n-C16:1) + ATP + Hexadecenoate (n-C16:1) => AMP + Phosphatidylglycerol (dihexadec-9-enoyl, n-C16:1) + Diphosphate  (cytosol)
   Genes: WP_015228051.1

21. Acyl-(acyl carrier protein):phosphate acyltransferase (C18:0)
   H+ + Octadecanoyl-ACP (n-C18:0ACP) + Phosphate => Acyl carrier protein + Octadecanoyl-phosphate (n-C18:0)  (cytosol)
   Genes: WP_015230778.1

22. Acylphosphatase (C18:0)
   H2O + Octadecanoyl-phosphate (n-C18:0) => 2 H+ + Octadecanoate (n-C18:0) + Phosphate  (cytosol)
   Genes: WP_041235351.1

23. Acyl-(acyl carrier protein):phosphate acyltransferase (C18:1)
   H+ + Cis-octadec-11-enoyl-[acyl-carrier protein] (n-C18:1) + Phosphate => Acyl carrier protein + Octadecanoyl-phosphate (n-C18:1)  (cytosol)
   Genes: WP_015230778.1

24. Acylphosphatase (C18:1)
   H2O + Octadecanoyl-phosphate (n-C18:1) => 2 H+ + Octadecenoate (n-C18:1) + Phosphate  (cytosol)
   Genes: WP_041235351.1

25. 2-acyl-glycerophospho-ethanolamine acyltransferase (n-C18:1)
   2-Acyl-sn-glycero-3-phosphoethanolamine (n-C18:1) + ATP + Octadecenoate (n-C18:1) => AMP + Phosphatidylethanolamine (dioctadec-11-enoyl, n-C18:1) + Diphosphate  (cytosol)
   Genes: WP_015228051.1

26. Diacylglycerol kinase (n-C16:0), EC 2.7.1.107
   1,2-Diacyl-sn-glycerol (dihexadecanoyl, n-C16:0) + ATP => ADP + H+ + 1,2-dihexadecanoyl-sn-glycerol 3-phosphate  (cytosol)
   Genes: WP_015228845.1

27. CDP-diacylglycerol synthetase (n-C16:0), EC 2.7.7.41
   CTP + H+ + 1,2-dihexadecanoyl-sn-glycerol 3-phosphate => CDP-1,2-dihexadecanoylglycerol + Diphosphate  (cytosol)
   Genes: WP_015230096.1

28. CDPPT160
   CDP-1,2-dihexadecanoylglycerol + Myo-Inositol => CMP + H+ + Phosphatidyl 1D myo inositol  (cytosol)

29. Phosphatidylglycerol synthase (n-C16:0), EC 2.7.8.5
   CDP-1,2-dihexadecanoylglycerol + Glycerol 3-phosphate => CMP + H+ + Phosphatidylglycerophosphate (dihexadecanoyl, n-C16:0)  (cytosol)
   Genes: WP_015227993.1

30. Phosphatidylserine syntase (n-C16:0), EC 2.7.8.8
   CDP-1,2-dihexadecanoylglycerol + L-Serine => CMP + H+ + Phosphatidylserine (dihexadecanoyl, n-C16:0)  (cytosol)

31. Phosphatidylserine decarboxylase (n-C16:0), EC 4.1.1.65
   H+ + Phosphatidylserine (dihexadecanoyl, n-C16:0) => CO2 + Phosphatidylethanolamine (dihexadecanoyl, n-C16:0)  (cytosol)

32. Glycerophosphodiester phosphodiesterase (Glycerophosphocholine), EC 3.1.4.46
   Sn-Glycero-3-phosphocholine + H2O => Choline + Glycerol 3-phosphate + H+  (cytosol)
   Genes: WP_015228309.1 or WP_015228782.1

33. Glycerol-3-phosphate acyltransferase (C12:0), EC 2.3.1.15
   Dodecanoyl-ACP (n-C12:0ACP) + Glycerol 3-phosphate => 1-dodecanoyl-sn-glycerol 3-phosphate + Acyl carrier protein  (cytosol)
   Genes: WP_015230778.1

34. 1-tetradecanoyl-sn-glycerol 3-phosphate O-acyltransferase (n-C12:0), EC 2.3.1.51
   1-dodecanoyl-sn-glycerol 3-phosphate + Dodecanoyl-ACP (n-C12:0ACP) => Acyl carrier protein + 1,2-didodecanoyl-sn-glycerol 3-phosphate  (cytosol)
   Genes: WP_015229076.1

35. Phosphatidate phosphatase (n-C12:0)
   H2O + 1,2-didodecanoyl-sn-glycerol 3-phosphate => 1,2-Diacyl-sn-glycerol (didodecanoyl, n-C12:0) + Phosphate  (cytosol)

36. Diacylglycerol kinase (n-C12:0)
   1,2-Diacyl-sn-glycerol (didodecanoyl, n-C12:0) + ATP => ADP + H+ + 1,2-didodecanoyl-sn-glycerol 3-phosphate  (cytosol)
   Genes: WP_015228845.1

37. Glycerol-3-phosphate acyltransferase (C14:0), EC 2.3.1.15
   Glycerol 3-phosphate + Myristoyl-ACP (n-C14:0ACP) => 1-tetradecanoyl-sn-glycerol 3-phosphate + Acyl carrier protein  (cytosol)
   Genes: WP_015230778.1

38. 1-tetradecanoyl-sn-glycerol 3-phosphate O-acyltransferase (n-C14:0), EC 2.3.1.51
   1-tetradecanoyl-sn-glycerol 3-phosphate + Myristoyl-ACP (n-C14:0ACP) => Acyl carrier protein + 1,2-ditetradecanoyl-sn-glycerol 3-phosphate  (cytosol)
   Genes: WP_015229076.1

39. Glycerol-3-phosphate acyltransferase (C16:0), EC 2.3.1.15
   Glycerol 3-phosphate + Palmitoyl-ACP (n-C16:0ACP) => 1-hexadecanoyl-sn-glycerol 3-phosphate + Acyl carrier protein  (cytosol)
   Genes: WP_015227992.1 or WP_015230778.1

40. 1-hexadecanoyl-sn-glycerol 3-phosphate O-acyltransferase (n-C16:0), EC 2.3.1.51
   1-hexadecanoyl-sn-glycerol 3-phosphate + Palmitoyl-ACP (n-C16:0ACP) => Acyl carrier protein + 1,2-dihexadecanoyl-sn-glycerol 3-phosphate  (cytosol)
   Genes: WP_015228974.1 or WP_015229076.1

41. Glycerol-3-phosphate acyltransferase (C16:1), EC 2.3.1.15
   Glycerol 3-phosphate + Cis-hexadec-9-enoyl-[acyl-carrier protein] (n-C16:1) => 1-hexadec-9-enoyl-sn-glycerol 3-phosphate + Acyl carrier protein  (cytosol)
   Genes: WP_015227992.1 or WP_015230778.1

42. 1-hexadec-7-enoyl-sn-glycerol 3-phosphate O-acyltransferase (n-C16:1), EC 2.3.1.51
   1-hexadec-9-enoyl-sn-glycerol 3-phosphate + Cis-hexadec-9-enoyl-[acyl-carrier protein] (n-C16:1) => Acyl carrier protein + 1,2-dihexadec-9-enoyl-sn-glycerol 3-phosphate  (cytosol)
   Genes: WP_015228974.1 or WP_015229076.1

43. CDP-diacylglycerol synthetase (n-C16:1), EC 2.7.7.41
   CTP + H+ + 1,2-dihexadec-9-enoyl-sn-glycerol 3-phosphate => CDP-1,2-dihexadec-9-enoylglycerol + Diphosphate  (cytosol)
   Genes: WP_015230096.1

44. Phosphatidylglycerol synthase (n-C16:1), EC 2.7.8.5
   CDP-1,2-dihexadec-9-enoylglycerol + Glycerol 3-phosphate => CMP + H+ + Phosphatidylglycerophosphate (dihexadec-9-enoyl, n-C16:1)  (cytosol)
   Genes: WP_015227993.1

45. Glycerol-3-phosphate acyltransferase (C18:0), EC 2.3.1.15
   Glycerol 3-phosphate + Octadecanoyl-ACP (n-C18:0ACP) => 1-octadecanoyl-sn-glycerol 3-phosphate + Acyl carrier protein  (cytosol)
   Genes: WP_015227992.1 or WP_015230778.1

46. 1-octadecanoyl-sn-glycerol 3-phosphate O-acyltransferase (n-C18:0), EC 2.3.1.51
   1-octadecanoyl-sn-glycerol 3-phosphate + Octadecanoyl-ACP (n-C18:0ACP) => Acyl carrier protein + 1,2-dioctadecanoyl-sn-glycerol 3-phosphate  (cytosol)
   Genes: WP_015228974.1 or WP_015229076.1

47. CDP-diacylglycerol synthetase (n-C18:0), EC 2.7.7.41
   CTP + H+ + 1,2-dioctadecanoyl-sn-glycerol 3-phosphate => CDP-1,2-dioctadecanoylglycerol + Diphosphate  (cytosol)
   Genes: WP_015230096.1

48. Phosphatidylserine syntase (n-C18:0), EC 2.7.8.8
   CDP-1,2-dioctadecanoylglycerol + L-Serine => CMP + H+ + Phosphatidylserine (dioctadecanoyl, n-C18:0)  (cytosol)

49. Phosphatidylserine decarboxylase (n-C18:0), EC 4.1.1.65
   H+ + Phosphatidylserine (dioctadecanoyl, n-C18:0) => CO2 + Phosphatidylethanolamine (dioctadecanoyl, n-C18:0)  (cytosol)

50. Glycerol-3-phosphate acyltransferase (C18:1), EC 2.3.1.15
   Glycerol 3-phosphate + Cis-octadec-11-enoyl-[acyl-carrier protein] (n-C18:1) => 1-octadec-11-enoyl-sn-glycerol 3-phosphate + Acyl carrier protein  (cytosol)
   Genes: WP_015227992.1 or WP_015230778.1

51. 1-octadec-7-enoyl-sn-glycerol 3-phosphate O-acyltransferase (n-C18:1), EC 2.3.1.51
   1-octadec-11-enoyl-sn-glycerol 3-phosphate + Cis-octadec-11-enoyl-[acyl-carrier protein] (n-C18:1) => Acyl carrier protein + 1,2-dioctadec-11-enoyl-sn-glycerol 3-phosphate  (cytosol)
   Genes: WP_015228974.1 or WP_015229076.1

52. CDP-diacylglycerol synthetase (n-C18:1), EC 2.7.7.41
   CTP + H+ + 1,2-dioctadec-11-enoyl-sn-glycerol 3-phosphate => CDP-1,2-dioctadec-11-enoylglycerol + Diphosphate  (cytosol)
   Genes: WP_015230096.1

53. Phosphatidylglycerol synthase (n-C18:1), EC 2.7.8.5
   CDP-1,2-dioctadec-11-enoylglycerol + Glycerol 3-phosphate => CMP + H+ + Phosphatidylglycerophosphate (dioctadec-11-enoyl, n-C18:1)  (cytosol)
   Genes: WP_015227993.1

54. Glycerol-3-phosphate dehydrogenase (NAD), EC 1.1.1.94
   Glycerol 3-phosphate + NAD+ <=> Dihydroxyacetone phosphate + H+ + NADH  (cytosol)
   Genes: WP_015227898.1

55. Glycerophosphodiester phosphodiesterase (Glycerophosphoserine), EC 3.1.4.46
   Glycerophosphoserine + H2O => Glycerol 3-phosphate + H+ + L-Serine  (periplasm)
   Genes: WP_015228782.1

56. Glycerophosphodiester phosphodiesterase (Glycerophosphoinositol), EC 3.1.4.44
   Sn-Glycero-3-phospho-1-inositol + H2O => Glycerol 3-phosphate + H+ + Myo-Inositol  (periplasm)
   Genes: WP_015228782.1

57. Lysophospholipase L2 (2-acylglycerophosphotidate, n-C12:0), EC 3.1.1.5
   2-dodecanoyl-sn-glycerol 3-phosphate + H2O => Dodecanoate (n-C12:0) + Glycerol 3-phosphate + 2 H+  (cytosol)

58. Lysophospholipase L2 (2-acylglycerophosphotidate, n-C14:0), EC 3.1.1.5
   2-tetradecanoyl-sn-glycerol 3-phosphate + H2O => Glycerol 3-phosphate + 2 H+ + Tetradecanoate (n-C14:0)  (cytosol)

59. Lysophospholipase L2 (2-acylglycerophosphotidate, n-C14:1), EC 3.1.1.5
   2-tetradec-7-enoyl-sn-glycerol 3-phosphate + H2O => Glycerol 3-phosphate + 2 H+ + Tetradecenoate (n-C14:1)  (cytosol)

60. Lysophospholipase L2 (2-acylglycerophosphoethanolamine, n-C16:0), EC 3.1.1.5
   2-Acyl-sn-glycero-3-phosphoethanolamine (n-C16:0) + H2O => Sn-Glycero-3-phosphoethanolamine + H+ + Hexadecanoate (n-C16:0)  (cytosol)
   Genes: WP_015229585.1

61. Glycerophosphodiester phosphodiesterase (Glycerophosphoethanolamine), EC 3.1.4.46
   Sn-Glycero-3-phosphoethanolamine + H2O => Ethanolamine + Glycerol 3-phosphate + H+  (cytosol)
   Genes: WP_015228309.1 or WP_015228782.1

62. Lysophospholipase L2 (2-acylglycerophosphoethanolamine, n-C18:0), EC 3.1.1.5
   2-Acyl-sn-glycero-3-phosphoethanolamine (n-C18:0) + H2O => Sn-Glycero-3-phosphoethanolamine + H+ + Octadecanoate (n-C18:0)  (cytosol)
   Genes: WP_015229585.1

63. Lysophospholipase L2 (2-acylglycerophosphoglycerol, n-C16:0)
   2-Acyl-sn-glycero-3-phosphoglycerol (n-C16:0) + H2O => Glycerophosphoglycerol + H+ + Hexadecanoate (n-C16:0)  (cytosol)

64. Glycerophosphodiester phosphodiesterase (Glycerophosphoglycerol), EC 3.1.4.46
   Glycerophosphoglycerol + H2O => Glycerol + Glycerol 3-phosphate + H+  (cytosol)
   Genes: WP_015228309.1 or WP_015228782.1

65. Lysophospholipase L2 (2-acylglycerophosphoglycerol, n-C16:1)
   2-Acyl-sn-glycero-3-phosphoglycerol (n-C16:1) + H2O => Glycerophosphoglycerol + H+ + Hexadecenoate (n-C16:1)  (cytosol)

66. Lysophospholipase L2 (2-acylglycerophosphoglycerol, n-C18:1)
   2-Acyl-sn-glycero-3-phosphoglycerol (n-C18:1) + H2O => Glycerophosphoglycerol + H+ + Octadecenoate (n-C18:1)  (cytosol)

67. Phosphatidylglycerol phosphate phosphatase (periplasm, n-C16:0), EC 3.1.3.27
   H2O + Phosphatidylglycerophosphate (dihexadecanoyl, n-C16:0) => Phosphatidylglycerol (dihexadecanoyl, n-C16:0) + Phosphate  (periplasm)

68. Phospholipase A1 (phosphatidylglycerol, n-C16:0) (periplasm)
   H2O + Phosphatidylglycerol (dihexadecanoyl, n-C16:0) => 2-Acyl-sn-glycero-3-phosphoglycerol (n-C16:0) + H+ + Hexadecanoate (n-C16:0)  (periplasm)

69. Phosphatidylglycerol phosphate phosphatase (periplasm, n-C16:1), EC 3.1.3.27
   H2O + Phosphatidylglycerophosphate (dihexadec-9-enoyl, n-C16:1) => Phosphatidylglycerol (dihexadec-9-enoyl, n-C16:1) + Phosphate  (periplasm)

70. Phospholipase A1 (phosphatidylglycerol, n-C16:1) (periplasm)
   H2O + Phosphatidylglycerol (dihexadec-9-enoyl, n-C16:1) => 2-Acyl-sn-glycero-3-phosphoglycerol (n-C16:1) + H+ + Hexadecenoate (n-C16:1)  (periplasm)

71. Phosphatidylglycerol phosphate phosphatase (periplasm, n-C18:1), EC 3.1.3.27
   H2O + Phosphatidylglycerophosphate (dioctadec-11-enoyl, n-C18:1) => Phosphatidylglycerol (dioctadec-11-enoyl, n-C18:1) + Phosphate  (periplasm)

72. Phospholipase A1 (phosphatidylglycerol, n-C18:1) (periplasm)
   H2O + Phosphatidylglycerol (dioctadec-11-enoyl, n-C18:1) => 2-Acyl-sn-glycero-3-phosphoglycerol (n-C18:1) + H+ + Octadecenoate (n-C18:1)  (periplasm)

73. Phospholipase A1 (phosphatidate, n-C12:0) (periplasm), EC 3.1.1.32
   H2O + 1,2-didodecanoyl-sn-glycerol 3-phosphate => 2-dodecanoyl-sn-glycerol 3-phosphate + Dodecanoate (n-C12:0)  (periplasm)

74. Phospholipase A1 (phosphatidate, n-C14:0) (periplasm), EC 3.1.1.32
   H2O + 1,2-ditetradecanoyl-sn-glycerol 3-phosphate => 2-tetradecanoyl-sn-glycerol 3-phosphate + Tetradecanoate (n-C14:0)  (periplasm)

75. Phospholipase A1 (phosphatidate, n-C14:1) (periplasm), EC 3.1.1.32
   H2O + 1,2-ditetradec-7-enoyl-sn-glycerol 3-phosphate => 2-tetradec-7-enoyl-sn-glycerol 3-phosphate + Tetradecenoate (n-C14:1)  (periplasm)

76. Phospholipase A1 (phosphatidylethanolamine, n-C12:0) (periplasm)
   H2O + Phosphatidylethanolamine (didodecanoyl, n-C12:0) => 2-Acyl-sn-glycero-3-phosphoethanolamine (n-C12:0) + Dodecanoate (n-C12:0) + H+  (periplasm)

77. Phospholipase A1 (phosphatidylethanolamine, n-C14:0) (periplasm)
   H2O + Phosphatidylethanolamine (ditetradecanoyl, n-C14:0) => 2-Acyl-sn-glycero-3-phosphoethanolamine (n-C14:0) + H+ + Tetradecanoate (n-C14:0)  (periplasm)

78. Phospholipase A1 (phosphatidylethanolamine, n-C14:1) (periplasm)
   H2O + Phosphatidylethanolamine (ditetradec-7-enoyl, n-C14:1) => 2-Acyl-sn-glycero-3-phosphoethanolamine (n-C14:1) + H+ + Tetradecenoate (n-C14:1)  (periplasm)

79. Phospholipase A1 (phosphatidylethanolamine, n-C16:0) (periplasm), EC 3.1.1.32
   H2O + Phosphatidylethanolamine (dihexadecanoyl, n-C16:0) => 2-Acyl-sn-glycero-3-phosphoethanolamine (n-C16:0) + H+ + Hexadecanoate (n-C16:0)  (periplasm)

80. Phospholipase A1 (phosphatidylethanolamine, n-C16:1) (periplasm)
   H2O + Phosphatidylethanolamine (dihexadec-9enoyl, n-C16:1) => 2-Acyl-sn-glycero-3-phosphoethanolamine (n-C16:1) + H+ + Hexadecenoate (n-C16:1)  (periplasm)

81. Phospholipase A1 (phosphatidylethanolamine, n-C18:0) (periplasm), EC 3.1.1.32
   H2O + Phosphatidylethanolamine (dioctadecanoyl, n-C18:0) => 2-Acyl-sn-glycero-3-phosphoethanolamine (n-C18:0) + H+ + Octadecanoate (n-C18:0)  (periplasm)

82. Phospholipase A1 (phosphatidylethanolamine, n-C18:1) (periplasm)
   H2O + Phosphatidylethanolamine (dioctadec-11-enoyl, n-C18:1) => 2-Acyl-sn-glycero-3-phosphoethanolamine (n-C18:1) + H+ + Octadecenoate (n-C18:1)  (periplasm)

83. Phospholipase A1 (phosphatidylglycerol, n-C12:0) (periplasm)
   H2O + Phosphatidylglycerol (didodecanoyl, n-C12:0) => 2-Acyl-sn-glycero-3-phosphoglycerol (n-C12:0) + Dodecanoate (n-C12:0) + H+  (periplasm)